Pathway: Taste transduction - Vicugna pacos (alpaca)
KEGG pathway vpc04742
Organism: Vicugna pacos (alpaca) (Eukaryotes > Animals > Mammals > Artiodactyla)
Projected from a reference pathway through KEGG orthologs, so not all of it need apply to this organism.
Class: Organismal Systems > Sensory system

Five basic tastes are recognized by humans and most other animals - bitter, sweet, sour, salty and umami. In vertebrates, taste stimuli are detected by taste receptor cells (TRCs). At least three distinct cell types are found in mammalian taste buds : type I cells, type II cells, and type III cells. Type I cells express epithelial sodium channel (ENaC) and are considered to be the major mediator of perception of low salt. In type II cells, transduction of bitter, sweet and umami is mediated by a canonical PLC-beta/IP3-signaling cascade, which culminates in the opening of the TRPM5 ion channel. This produces a depolarization that may allow CALMH1 channels to open and release ATP, which serves as a neurotransmitter to activate closely associated nerve afferents expressing P2X2, P2X3 receptors and adjacent type III cells expressing P2Y4 receptors. Type II taste cells also secrete acetylcholine (ACh) that appears to stimulate muscarinic receptors, specifically M3, on the same or neighboring Type II cells. This muscarinic feedback augments taste-evoked release of ATP. In type III cells, sour taste is initiated when protons enter through apically located proton-selective ion channels: polycystic kidney disease 2-like 1 protein (PKD2L1) and polycystic kidney disease 1-like 3 protein (PKD1L3) channels. Weak acids may also activate sour cells by penetrating the cell membrane and leading to closure of resting K+ channels and membrane depolarization. Further, voltage-gated Ca2+ channels are activated and release vesicular serotonin (5-HT), norepinephrine (NE) and gamma-aminobutyric acid (GABA). 5-HT and GABA provide negative paracrine feedback onto receptor cells by activating 5-HT1A and GABAA, GABAB receptors, respectively. 5-HT also functions as a transmitter between presynaptic cells and the sensory afferent.

## Interactions and regulation (reference wiring, genes placed by orthology)
- Saccharin sodium anhydrous/Acesulfame potassium (NF)/Cyclamate activates the complex of TAS1R3 + TAS1R2.
- The complex of TAS1R3 + TAS1R2 activates GNAT3/GNB3/GNG13.
- GNAT3/GNB3/GNG13 activates PLCB1 group (PLCB1, PLCB4, PLCB2, PLCB3) and PDE1C/PDE1B/PDE1A.
- PLCB1 group activates D-myo-Inositol 1,4,5-trisphosphate.
- D-myo-Inositol 1,4,5-trisphosphate activates ITPR3.
- Sucrose/D-Fructose/D-Glucose activates the complex of TAS1R3 + TAS1R2.
- D-Phenylalanine/D-Alanine/D-Serine activates the complex of TAS1R3 + TAS1R2.
- ADCY4/ADCY6/ADCY8 activates 3',5'-Cyclic AMP.
- 3',5'-Cyclic AMP activates PRKACB/PRKACA.
- TAS1R2 binds TAS1R3.
- Calcium cation activates TRPM5.
- GMP activates GRM1/GRM4 and the complex of TAS1R1 + TAS1R3.
- The complex of TAS1R1 + TAS1R3 activates GNAT3/GNB3/GNG13.
- IMP activates GRM1/GRM4 and the complex of TAS1R1 + TAS1R3.
- L-Glutamate activates GRM1/GRM4 and the complex of TAS1R1 + TAS1R3.
- TAS1R1 binds TAS1R3.
- Acetylcholine activates CHRM3.
- ATP activates P2RX2, P2RX3, P2RY1 and P2RY4.
- Hydrochloric acid activates PKD2L1.
- Citrate activates PKD2L1.
- (S)-Malate activates PKD2L1.
- 4-Aminobutanoate activates GABBR2/GABBR1 and GABRA1 group (GABRA1, GABRA6, GABRA3, GABRA5, GABRA2, GABRA4).
- Serotonin activates HTR1F group (HTR1F, HTR1D, HTR1A, HTR1B, HTR1E).
- Serotonin activates HTR3D group (HTR3D, HTR3B, HTR3C, 102531920 [HTR3], 102543103 [HTR3]) by binding.

## Genes
- ENTPD2 (102543541): adenosinetriphosphatase [K01509; EC 3.6.1.-]
- CHRM3 (102538039): muscarinic acetylcholine receptor M3 [K04131]
- HTR1F (102531828): 5-hydroxytryptamine receptor 1F [K04153]
- HTR1D (102533774): 5-hydroxytryptamine receptor 1D [K04153]
- HTR1A (102536594): 5-hydroxytryptamine receptor 1A [K04153]
- HTR1B (102537106): 5-hydroxytryptamine receptor 1B [K04153]
- HTR1E (102541935): 5-hydroxytryptamine receptor 1E [K04153]
- P2RY1 (102540874): P2Y purinoceptor 1 [K04270]
- P2RY4 (102530078): P2Y purinoceptor 4 [K04271]
- CACNA1A (102529757): LOW QUALITY PROTEIN: voltage-dependent P/Q-type calcium channel subunit alpha-1A [K04344]
- PRKACB (102528179): cAMP-dependent protein kinase catalytic subunit beta isoform X1 [K04345; EC 2.7.11.11]
- PRKACA (102534902): cAMP-dependent protein kinase catalytic subunit alpha [K04345; EC 2.7.11.11]
- GNG13 (102538587): guanine nucleotide-binding protein G(I)/G(S)/G(O) subunit gamma-13 [K04547]
- GRM1 (102535537): metabotropic glutamate receptor 1 [K04603]
- GRM4 (102526867): metabotropic glutamate receptor 4 isoform X1 [K04607]
- GABBR2 (102526877): gamma-aminobutyric acid type B receptor subunit 2 isoform X3 [K04615]
- GABBR1 (102531423): gamma-aminobutyric acid type B receptor subunit 1 isoform X5 [K04615]
- TAS1R1 (102542252): taste receptor type 1 member 1 isoform X1 [K04624]
- TAS1R2 (102543826): taste receptor type 1 member 2 [K04625]
- TAS1R3 (102534438): taste receptor type 1 member 3 [K04626]
- 102531920: LOW QUALITY PROTEIN: 5-hydroxytryptamine receptor 3C-like [K04819]
- HTR3D (102532159): 5-hydroxytryptamine receptor 3E-like [K04819]
- HTR3B (102537484): 5-hydroxytryptamine receptor 3B [K04819]
- 102543103: 5-hydroxytryptamine receptor 3E isoform X1 [K04819]
- HTR3C (102543850): 5-hydroxytryptamine receptor 3C [K04819]
- SCNN1A (102544605): amiloride-sensitive sodium channel subunit alpha [K04824]
- SCNN1B (102545528): amiloride-sensitive sodium channel subunit beta [K04825]
- SCNN1G (102545269): amiloride-sensitive sodium channel subunit gamma [K04827]
- ASIC2 (102540751): acid-sensing ion channel 2 [K04828]
- SCN2A (102528082): voltage-gated sodium channel type II alpha [K04834]
- SCN3A (102526612): voltage-gated sodium channel type III alpha [K04836]
- SCN9A (102542774): voltage-gated sodium channel type IX alpha [K04841]
- CACNA1C (102538871): LOW QUALITY PROTEIN: voltage-dependent L-type calcium channel subunit alpha-1C [K04850]
- KCNK5 (102533245): potassium channel subfamily K member 5 [K04916]
- HCN4 (102535780): potassium/sodium hyperpolarization-activated cyclic nucleotide-gated channel 4 [K04957]
- ITPR3 (102527986): inositol 1,4,5-trisphosphate receptor type 3 isoform X1 [K04960]
- TRPM5 (102543741): transient receptor potential cation channel subfamily M member 5 [K04980]
- PKD2L1 (102532462): polycystin 2L1 [K04990]
- GABRA1 (102524989): gamma-aminobutyric acid receptor subunit alpha-1 [K05175]
- GABRA6 (102525239): gamma-aminobutyric acid receptor subunit alpha-6 [K05175]
- GABRA3 (102529360): gamma-aminobutyric acid receptor subunit alpha-3 [K05175]
- GABRA5 (102531410): gamma-aminobutyric acid receptor subunit alpha-5 isoform X1 [K05175]
- GABRA2 (102540354): gamma-aminobutyric acid receptor subunit alpha-2 isoform X2 [K05175]
- GABRA4 (102540847): gamma-aminobutyric acid receptor subunit alpha-4 [K05175]
- P2RX2 (102536188): P2X purinoceptor 2 [K05216]
- P2RX3 (102526329): P2X purinoceptor 3 [K05217]
- PLCB1 (102529315): 1-phosphatidylinositol 4,5-bisphosphate phosphodiesterase beta-1 isoform X1 [K05858; EC 3.1.4.11]
- PLCB4 (102529761): 1-phosphatidylinositol 4,5-bisphosphate phosphodiesterase beta-4 isoform X2 [K05858; EC 3.1.4.11]
- PLCB2 (102531845): 1-phosphatidylinositol 4,5-bisphosphate phosphodiesterase beta-2 [K05858; EC 3.1.4.11]
- PLCB3 (102538560): LOW QUALITY PROTEIN: 1-phosphatidylinositol 4,5-bisphosphate phosphodiesterase beta-3 [K05858; EC 3.1.4.11]
- GNB3 (102530911): guanine nucleotide-binding protein G(I)/G(S)/G(T) subunit beta-3 isoform X2 [K07825]
- ADCY4 (102544207): adenylate cyclase type 4 [K08044; EC 4.6.1.1]
- ADCY6 (102532587): adenylate cyclase type 6 isoform X1 [K08046; EC 4.6.1.1]
- ADCY8 (102543885): adenylate cyclase type 8 isoform X1 [K08048; EC 4.6.1.1]
- 102524844: taste receptor type 2 member 42-like [K08474]
- TAS2R39 (102527768): LOW QUALITY PROTEIN: taste receptor type 2 member 39 [K08474]
- TAS2R60 (102528281): LOW QUALITY PROTEIN: taste receptor type 2 member 60 [K08474]
- TAS2R3 (102530548): taste receptor type 2 member 3 [K08474]
- TAS2R4 (102530812): taste receptor type 2 member 4 [K08474]
- TAS2R16 (102531847): taste receptor type 2 member 16 [K08474]
- TAS2R10 (102532654): taste receptor type 2 member 10 [K08474]
- TAS2R42 (102532897): taste receptor type 2 member 42-like [K08474]
- TAS2R40 (102533028): LOW QUALITY PROTEIN: taste receptor type 2 member 40 [K08474]
- TAS2R41 (102535673): LOW QUALITY PROTEIN: taste receptor type 2 member 41 [K08474]
- TAS2R1 (102540429): taste receptor type 2 member 1 [K08474]
- TAS2R38 (102541642): taste receptor type 2 member 38 [K08474]
- 102545103: taste receptor type 2 member 7-like [K08474]
- TAS2R5 (107034132): LOW QUALITY PROTEIN: taste receptor type 2 member 5 [K08474]
- PDE1C (102525353): calcium/calmodulin-dependent 3',5'-cyclic nucleotide phosphodiesterase 1C isoform X7 [K13755; EC 3.1.4.17]
- PDE1B (102530617): calcium/calmodulin-dependent 3',5'-cyclic nucleotide phosphodiesterase 1B isoform X1 [K13755; EC 3.1.4.17]
- PDE1A (102541146): calcium/calmodulin-dependent 3',5'-cyclic nucleotide phosphodiesterase 1A isoform X1 [K13755; EC 3.1.4.17]
- GNAT3 (102530915): guanine nucleotide-binding protein G(t) subunit alpha-3 isoform X1 [K19729]
